Organism: Rattus norvegicus (translated from human by orthology)
Evidence: text mining, prediction, high-throughput screens or automatic expansion of pathway diagrams; not curated as such by hand

Text-mined or predicted regulation:
- Transcription factors without a cited paper, each regulates transcription of [this gene product]: A6KC47, E2f4, Egr1, Ets1, Foxa1, Hnf4a [PAZAR, DoRothEA confidence D]; Atf2, Znf740 [ReMap, DoRothEA confidence D]; Ep300 [ENCODE-proximal]

Target: A0A8I5Y994
Identifier: A0A8I5Y994